# Photosynthesis > photophosphorylation > photosystem I > assembly and maintenance > assembly factor (HCF101)

Organism: Actinidia chinensis
Source: MapMan bin assignment (PLAZA 5.0)

Genes assigned to this bin (2):
- Actinidia07419
- Actinidia32693

Identifier: 1.1.4.3.1
Parent bin: Photosynthesis > photophosphorylation > photosystem I > assembly and maintenance
